L-glutamate biosynthesis via GLT pathway in Obba rivulosa

Class: Amino-acid biosynthesis. Proteins placed by automatic annotation (unreviewed entries).

Sub-pathway: L-glutamate from 2-oxoglutarate and L-glutamine (NAD(+) route)
Step 1 of 1: glutamate synthase (NADH) (EC 1.4.1.14). Genes: OBBRIDRAFT_761140 (A0A8E2DH10)
  2 L-glutamate + NAD(+) = L-glutamine + 2-oxoglutarate + NADH + H(+) [RHEA:13753]
